Organism: Utricularia gibba
Source: MapMan bin assignment (PLAZA 5.0)

Genes assigned to this bin (2):
- unitig_21.g20354
- unitig_744.g24444

MapMan bin: Protein biosynthesis > ribosome biogenesis > large ribosomal subunit (LSU) > LSU proteome > component RPL37
Identifier: 17.1.2.1.39
Parent bin: Protein biosynthesis > ribosome biogenesis > large ribosomal subunit (LSU) > LSU proteome
